Guanine degradation in Pseudomonas kribbensis

Class: Purine metabolism. Proteins placed by automatic annotation (unreviewed entries).

Sub-pathway: xanthine from guanine
Step 1 of 1: guanine deaminase (EC 3.5.4.3). Genes: guaD (DLD99_09820, A0A345RN93)
  guanine + H2O + H(+) = xanthine + NH4(+) [RHEA:14665]
